MapMan bin: Protein biosynthesis > organelle machinery > plastidial ribosome > small ribosomal subunit proteome > component psPSRP4
Species: Dioscorea dumetorum
Database: MapMan bin assignment (PLAZA 5.0)
Identifier: 17.7.2.2.24
Parent bin: Protein biosynthesis > organelle machinery > plastidial ribosome > small ribosomal subunit proteome

Genes assigned to this bin (1):
- DDU743G0225
